One subsystem of AGORA2 Nevskia ramosa DSM 11499, a genome-scale metabolic model of Nevskia ramosa DSM 11499, version 2.01: 9 reactions and 8 genes.
Reactions are grouped by the subsystem they have in other AGORA2 strains.

1. Ferrochelatase, Cytosol
   Fe2+ + Protoporphyrin => 2 H+ + Protoheme  (cytoplasm)
   Genes: g.207204.CDS.3934
   MetaNetX MNXR70157

2. Heme O synthase, EC 2.5.1.-
   Farnesyl diphosphate + H2O + Protoheme => Heme O + Diphosphate  (cytoplasm)
   Genes: g.207204.CDS.840
   MetaNetX MNXR83103

3. glutamate-1-semialdehyde aminotransferase, EC 5.4.3.8
   L-Glutamate 1-semialdehyde <=> 5-Amino-4-oxopentanoate  (cytoplasm)
   Genes: g.207204.CDS.557
   MetaNetX MNXR2422

4. Porphobilinogen Synthase, EC 4.2.1.24
   2 5-Amino-4-oxopentanoate => 2 H2O + H+ + Porphobilinogen  (cytoplasm)
   Genes: g.207204.CDS.1458
   Rhea 24067; KEGG R00036; MetaNetX MNXR103095

5. Hydroxymethylbilane Synthase, EC 2.5.1.61, 4.3.1.8
   H2O + 4 Porphobilinogen => Hydroxymethylbilane + 4 Ammonium  (cytoplasm)
   Genes: g.207204.CDS.1393
   Rhea 13188; KEGG R00084; MetaNetX MNXR100658

6. Uroporphyrinogen-Iii Synthase, EC 4.2.1.75
   Hydroxymethylbilane => H2O + Uroporphyrinogen III  (cytoplasm)
   Genes: g.207204.CDS.1394
   KEGG R03165; MetaNetX MNXR105139

7. Uroporphyrinogen Decarboxylase (Uroporphyrinogen Iii), EC 4.1.1.37
   4 H+ + Uroporphyrinogen III => 4 CO2 + Coproporphyrinogen III  (cytoplasm)
   Genes: g.207204.CDS.1073
   KEGG R03197; MetaNetX MNXR105140

8. Coproporphyrinogen Oxidase (O2 Required), EC 1.3.3.3
   Coproporphyrinogen III + 2 H+ + O2 => 2 CO2 + 2 H2O + Protoporphyrinogen IX  (cytoplasm)
   Genes: g.207204.CDS.2791
   Rhea 18260; KEGG R03220; MetaNetX MNXR96880

9. uroporphyrinogen decarboxylase (uroporphyrinogen I), EC 4.1.1.37
   UroporphyrinogenI + 4 H+ => 4 CO2 + Coproporphyrinogen I  (cytoplasm)
   Genes: g.207204.CDS.1073
   MetaNetX MNXR5289

Subsystem: Heme synthesis